Phosphatidylcholine biosynthesis in Porphyra umbilicalis

Class: Phospholipid metabolism. Proteins placed by automatic annotation (unreviewed entries).

Other members. Genes: BU14_0382s0003 (A0A1X6NWT9), BU14_0144s0020 (A0A1X6P9Z6), BU14_0076s0048 (A0A1X6PF47)
